Heme biosynthesis in Serpentinimonas raichei A1

Genome GCF_000828895.1 (Betaproteobacteria); 11 of 14 orthologous groups present.

- GlnS, Glutamyl-tRNA synthetase (COG0008; EC 6.1.1.17): SRAA_RS04535 (WP_045531209.1, 624 aa), SRAA_RS07390 (WP_045531810.1, 494 aa), SRAA_RS07750 (WP_231849273.1, 343 aa)
  tRNA(Glu) + L-glutamate + ATP = L-glutamyl-tRNA(Glu) + AMP + diphosphate
- HemA, Glutamyl-tRNA reductase (COG0373; EC 1.2.1.70): SRAA_RS02275 (WP_045530718.1, 425 aa)
  (S)-4-amino-5-oxopentanoate + tRNA(Glu) + NADP(+) = L-glutamyl-tRNA(Glu) + NADPH + H(+)
- HemL, Glutamate-1-semialdehyde aminotransferase (COG0001; EC 5.4.3.8): SRAA_RS08370 (WP_045532067.1, 435 aa)
  (S)-4-amino-5-oxopentanoate = 5-aminolevulinate
- HemB, Delta-aminolevulinic acid dehydratase (porphobilinogen synthase) (COG0113; EC 4.2.1.24): SRAA_RS10775 (WP_045532667.1, 335 aa)
  2 5-aminolevulinate = porphobilinogen + 2 H2O + H(+)
- HemC, Porphobilinogen deaminase (COG0181; EC 2.5.1.61): SRAA_RS09635 (WP_045532374.1, 333 aa)
  4 porphobilinogen + H2O = hydroxymethylbilane + 4 NH4(+)
- HemD, Uroporphyrinogen-III synthase (COG1587; EC 4.2.1.75): SRAA_RS09630 (WP_045532373.1, 270 aa)
  hydroxymethylbilane = uroporphyrinogen III + H2O
- HemE, Uroporphyrinogen-III decarboxylase (COG0407; EC 4.1.1.37): SRAA_RS00900 (WP_045530410.1, 372 aa)
  uroporphyrinogen III + 4 H(+) = coproporphyrinogen III + 4 CO2
- HemF, Coproporphyrinogen III oxidase, oxygen-dependent (COG0408; EC 1.3.3.3): SRAA_RS03945 (WP_045531118.1, 306 aa)
  coproporphyrinogen III + O2 + 2 H(+) = protoporphyrinogen IX + 2 CO2 + 2 H2O
- HemN, Coproporphyrinogen III oxidase, SAM-dependent (COG0635; EC 1.3.98.3): SRAA_RS04290 (WP_082039897.1, 460 aa), SRAA_RS06320 (WP_231849257.1, 398 aa)
  coproporphyrinogen III + 2 S-adenosyl-L-methionine = protoporphyrinogen IX + 2 5'-deoxyadenosine + 2 L-methionine + 2 CO2
- HemJ, Protoporphyrinogen oxidase HemJ (COG1981; EC 1.3.99.-): SRAA_RS10685 (WP_045532640.1, 142 aa)
- HemH, Protoheme ferro-lyase (ferrochelatase) (COG0276; EC 4.99.1.1): SRAA_RS05280 (WP_045531348.1, 363 aa)
Not found in this genome: FldA (COG0716), HemY (COG1232), CysG2 (COG1648)
